Predicted complex GZF1-PPAN-ZNF16-ZNF184
Organism: Homo sapiens
Complex Portal accession: CPX-13788

Components:
ZNF16 (Zinc finger protein 16, UniProt P17020)
ZNF184 (Zinc finger protein 184, UniProt Q99676)
GZF1 (GDNF-inducible zinc finger protein 1, UniProt Q9H116)
PPAN (Suppressor of SWI4 1 homolog, UniProt Q9NQ55)

hu.MAP: huMAP3_02789.1
Evidence: machine learning method evidence used in automatic assertion (ECO:0008004)